ccl20b
Organism: Danio rerio

Receptors in cell-cell communication lists:
- ccr6a: listed by ConnectomeDB2025; inferred from the human pair; PMID 10521347, 12081481, 9169459, 9223454, 9294137
- cxcr3.1: listed by ConnectomeDB2025; inferred from the human pair; PMID 9660793